Protein homeostasis > protein quality control > ER Quality Control (ERQC) machinery > calnexin/calreticulin chaperone system > CNX-CRT cycle
Oryza sativa Kitaake, MapMan bin assignment (PLAZA 5.0)

Identifier: 19.1.1.1.1
Parent bin: Protein homeostasis > protein quality control > ER Quality Control (ERQC) machinery > calnexin/calreticulin chaperone system
Child terms with annotated genes: Protein homeostasis > protein quality control > ER Quality Control (ERQC) machinery > calnexin/calreticulin chaperone system > CNX-CRT cycle > lectin chaperone (CNX) (1); Protein homeostasis > protein quality control > ER Quality Control (ERQC) machinery > calnexin/calreticulin chaperone system > CNX-CRT cycle > lectin chaperone (CRT) (5)

Protein homeostasis > protein quality control > ER Quality Control (ERQC) machinery > calnexin/calreticulin chaperone system > CNX-CRT cycle > lectin chaperone (CNX) (1):
OsKitaake04g114500

Protein homeostasis > protein quality control > ER Quality Control (ERQC) machinery > calnexin/calreticulin chaperone system > CNX-CRT cycle > lectin chaperone (CRT) (5):
OsKitaake01g432600, OsKitaake03g383100, OsKitaake03g402500, OsKitaake05g219900, OsKitaake07g088500
